Biotin Metabolism (SMP0378764)

Organism: Bacteroides cellulosilyticus DSM 14838
Category: Metabolite Pathway / Metabolic
Propagated by homology from SMP0000785

Summary
Biotin (vitamin H or vitamin B7) is the essential cofactor of biotin-dependent carboxylases, such as pyruvate carboxylase and acetyl-CoA carboxylase. In E. coli and many organisms, pimelate thioester is derived from malonyl-ACP. The pathway starts with a malonyl-[acp] interacting with S-adenosylmethionine through a biotin synthesis protein BioC resulting in an S-adenosylhomocysteine and a malonyl-[acp] methyl ester. The latter compound is then involved in the synthesis of a 3-ketoglutaryl-[acp] methyl ester through a 3-oxoacyl-[acyl-carrier-protein] synthase. The compound 3-ketoglutaryl-[acp] methyl ester is reduced by a NADPH-mediated 3-oxoacyl-[acyl-carrier-protein] reductase resulting in a 3R-hydroxyglutaryl-[acp] methyl ester. It is then dehydrated through a (3R)-hydroxymyristoyl-[acp] dehydratase producing an enoylglutaryl-[acp] methyl ester. enoylglutaryl-[acp] methyl ester is then reduced through an NADPH mediated enoyl-acp-reductase [NADH] resulting in a glutaryl-[acp] methyl ester. Continuing, glutaryl-[acp] methyl ester interacts with a malonyl-[acp] through a 3-oxoacyl-[acp] synthase 2 resulting in a 3-ketopimeloyl [acp] methyl ester then is further reduced through an NADPH 3-oxoacyl [acp] reductase producing a 3-hydroxypimeloyl-[acp] methyl ester and then dehydrated by (3R)-hydroxymyristoyl-[acp] dehydratase to produce an enoylpimeloyl-[acp] methyl ester. The product is then reduced by an NADPH-dependent enoyl-[acp]reductase resulting in a pimeloyl-[acp] methyl ester. Reacting with water through a carboxylesterase, pimeloyl-[acp] methyl ester is converted into a pimeloyl-[acp] and a methanol. The pimeloyl-acp reacts with L-alanine through an 8-amino-7-oxononanoate synthase resulting in 8-amino-7-oxononanoate which in turn reacts with S-adenosylmethionine through a 7,8-diaminonanoate transaminase resulting in an S-adenosyl-4-methylthio-2-oxobutanoate and 7,8-diaminononanoate. The latter compound is then dephosphorylated through a dethiobiotin synthetase resulting in a dethiobiotin. This compound interacts with a sulfurated[sulfur carrier), a hydrogen ion, and an S-adenosylmethionine through a biotin synthase to produce biotin and releasing L-methionine and a 5-deoxyadenosine. Finally, biotin is then metabolized by a bifunctional protein resulting in pyrophosphate and biotinyl-5-AMP which in turn reacts with the same protein (bifunctional protein birA resulting in a biotin carboxyl carrying protein. This product then enters fatty acid biosynthesis.

Proteins
Enoyl-[acyl-carrier-protein] reductase [NADH]; ATP-dependent dethiobiotin synthetase BioD

Genes in the diagram
BACCELL_02897, fabZ, BACCELL_03144

Compounds and other labels in the diagram
3-Hydroxypimeloyl-[acp] methyl ester ; 3-Ketoglutaryl-[acp] methyl ester ; 3-Ketopimeloyl-[acp] methyl ester; 5'-Deoxyadenosine; 7,8-Diaminononanoate; 8-amino-7-oxononanoic acid; a 3R-hydroxyglutaryl-[acp] methyl ester; Adenosine diphosphate; Adenosine monophosphate; Adenosine triphosphate; a holo-[acyl-carrier protein]; a malonyl-[acp]; a malonyl-[acp] methyl ester; an enoylpimeloyl-[acp] methyl ester; a pimeloyl-[acp]; a pimeloyl-[acp] methyl ester; Apo-[carboxylase]; a sulfurated [sulfur carrier]; Biotin; Biotin-Carboxyl Carrying Protein; Biotinyl-5'-AMP; Carbon dioxide; Dethiobiotin; diphosphate; Enoylglutaryl-[acp] methyl ester ; Fatty acid; Glutaryl-[acp] methyl ester ; Hydrogen Ion; L-Alanine; L-Methionine; Methanol; NADP; NADPH; Phosphate; Protein; S-Adenosyl-4-methylthio-2-oxobutanoate; S-Adenosylhomocysteine; S-Adenosylmethionine; Water